Reactions with no subsystem in Alkalitalea saponilacus SC BZ SP2
Subsystem of EMBL GEMs Alkalitalea saponilacus SC BZ SP2, a genome-scale metabolic model of Alkalitalea saponilacus SC BZ SP2. It holds 15 reactions and 15 genes.

reaction | equation | compartment | EC | gene rule | PMID
Alcohol dehydrogenase (ethanol, NADP) | Acetaldehyde + H+ + NADPH → Ethanol + NADP+ | cytosol | 1.1.1.71 | WP_079555959.1 | -
Cysteine transaminase irreversible | L-Glutamate + Mercaptopyruvate → 2-Oxoglutarate + L-Cysteine | cytosol | 2.6.1.3 | - | -
Biomass reaction | 0.000215957 10-Formyltetrahydrofolate + 0.497466 L-Alanine + 0.000215957 S-Adenosyl-L-methionine + 0.286451 L-Arginine + 0.233442 L-Asparagine + 0.233442 L-Aspartate + 52.4155 ATP + 0.00504062 Calcium + 0.00504062 Chloride + 0.000557809 CoA + 9.68419e-05 Co2+ + 0.129292 CTP + 0.000686609 Cu2+ + 0.0886878 L-Cysteine + 0.0253397 DATP + 0.0261638 DCTP + 0.0261638 DGTP + 0.0253397 DTTP + 0.000215957 FAD + 0.00650293 Fe2+ + 0.00756142 Fe3+ + 0.254849 L-Glutamine + 0.254849 L-Glutamate + 0.59329 Glycine + 0.208303 GTP + 47.0666 H2O + 0.0917461 L-Histidine + 0.281354 L-Isoleucine + 0.189029 Potassium + 0.436303 L-Leucine + 0.332324 L-Lysine + 0.148832 L-Methionine + 0.00840103 Magnesium + 0.000215957 5,10-Methylenetetrahydrofolate + 0.000669178 Mn2+ + 9.68419e-05 Menaquinol 8 + 0.00177318 NAD+ + 0.000432883 NADP+ + 0.179414 L-Phenylalanine + 0.214074 L-Proline + 0.000215957 Pyridoxal 5'-phosphate + 0.000215957 Riboflavin + 0.208977 L-Serine + 0.004201 Sulfate + 0.000215957 5,6,7,8-Tetrahydrofolate + 0.000215957 Thiamine diphosphate + 0.245675 L-Threonine + 0.0550478 L-Tryptophan + 0.133541 L-Tyrosine + 0.0968419 Undecaprenyl-diphospho-N-acetylmuramoyl-(N-acetylglucosamine)-L-ala-D-glu-meso-2,6-diaminopimeloyl-D-ala-D-ala + 0.139553 UTP + 0.409798 L-Valine + 0.000330231 Zinc → 52.2462 ADP + 52.2462 H+ + 52.242 Phosphate + 0.749462 Diphosphate | cytosol | - | - | -
Flavodoxin reductase (NADPH) | H+ + NADPH + Flavodoxin (oxidized) - obsolete → NADP+ + Flavodoxin (reduced) - obsolete | cytosol | 1.19.1.1, 1.19.1. | (WP_079556356.1 and WP_079556614.1) or (WP_079556356.1 and WP_079556887.1) | -
Glutathione peroxidase | Oxidized glutathione + 2 H2O ⇌ 2 Reduced glutathione + Hydrogen peroxide | extracellular space | - | WP_079558163.1 | -
IMP cyclohydrolase | 5-Formamido-1-(5-phospho-D-ribosyl)imidazole-4-carboxamide → H2O + IMP | cytosol | 3.5.4.10 | WP_079556204.1 | -
Nicotinate phosphoribosyltransferase | Nicotinate D-ribonucleotide + Diphosphate ⇌ H+ + Nicotinate + 5-Phospho-alpha-D-ribose 1-diphosphate | cytosol | - | - | -
Phosphoglycerate kinase | 3-Phospho-D-glyceroyl phosphate + ADP ⇌ 3-Phospho-D-glycerate + ATP | cytosol | - | WP_079557420.1 | -
Phosphoglycerate mutase | 3-Phospho-D-glycerate ⇌ D-Glycerate 2-phosphate | cytosol | 5.4.2.12 | WP_079556316.1 | -
Xylose isomerase | D-Fructose → D-Glucose | cytosol | 5.3.1.5 | WP_079558612.1 | -
Oxygen Independent coproporphyrinogen-III oxidase | 2 S-Adenosyl-L-methionine + Coproporphyrinogen III + 2 NADPH + 2 Ferredoxin (oxidized form 4:2) → 2 CO2 + 2 5'-Deoxyadenosine + 2 H+ + 2 L-Methionine + 2 NADP+ + Protoporphyrinogen IX + 2 Ferredoxin (reduced form 4:2) | cytosol | - | WP_079557043.1 | -
Ferredoxin : nadp reductase | H+ + NADH + 2 NADP+ + Ferredoxin (reduced form 4:2) → NAD+ + 2 NADPH + Ferredoxin (oxidized form 4:2) | cytosol | - | WP_079558754.1 | -
Pyruvate synthase | CoA + Pyruvate + Ferredoxin (oxidized form 4:2) ⇌ Acetyl-CoA + CO2 + H+ + Ferredoxin (reduced form 4:2) | cytosol | - | WP_079557338.1 | -
Hydroxymethylglutaryl CoA synthase (ir) | Acetoacetyl-CoA + Acetyl-CoA + H2O → CoA + H+ + Hydroxymethylglutaryl CoA | cytosol | 2.3.3.10 | - | -
Nitrogenase | 16 ATP + 16 H2O + 4 Ferredoxin (reduced form 4:2) + Nitrogen → 16 ADP + 6 H+ + H2 + 2 Ammonium + 16 Phosphate + 4 Ferredoxin (oxidized form 4:2) | cytosol | - | WP_079557649.1 and WP_079557653.1 and WP_088328845.1 | -